Adenosylcobalamin biosynthesis in Methylobacterium nodulans ORS 2060

Class: Cofactor biosynthesis. Proteins placed by automatic annotation (unreviewed entries).

Sub-pathway: cob(II)yrinate a,c-diamide from precorrin-2 (aerobic route)
Step 9 of 10: hydrogenobyrinic acid a,c-diamide synthase (glutamine-hydrolyzing) (EC 6.3.5.9). Genes: cobB (Mnod_2159, B8IUS4)
  hydrogenobyrinate + 2 L-glutamine + 2 ATP + 2 H2O = hydrogenobyrinate a,c-diamide + 2 L-glutamate + 2 ADP + 2 phosphate + 2 H(+) [RHEA:12544]

Sub-pathway: cob(II)yrinate a,c-diamide from sirohydrochlorin (anaerobic route)
Step 6 of 10: cobalt-precorrin-5B (C(1))-methyltransferase (EC 2.1.1.195). Genes: cbiD (Mnod_2158, B8IUS3)
  Co-precorrin-5B + S-adenosyl-L-methionine = Co-precorrin-6A + S-adenosyl-L-homocysteine [RHEA:26285]

Sub-pathway: adenosylcobalamin from cob(II)yrinate a,c-diamide
Step 2 of 7: corrinoid adenosyltransferase (EC 2.5.1.17). Genes: Mnod_0459 (B8ICB3)
  2 cob(II)yrinate a,c diamide + reduced [electron-transfer flavoprotein] + 2 ATP = 2 adenosylcob(III)yrinate a,c-diamide + 2 triphosphate + oxidized [electron-transfer flavoprotein] + 3 H(+) [RHEA:11528]
  2 cob(II)alamin + reduced [electron-transfer flavoprotein] + 2 ATP = 2 adenosylcob(III)alamin + 2 triphosphate + oxidized [electron-transfer flavoprotein] + 3 H(+) [RHEA:28671]
Step 2 of 7: corrinoid adenosyltransferase (EC 2.5.1.17). Genes: Mnod_2143 (B8IUQ8)
  2 cob(II)alamin + reduced [electron-transfer flavoprotein] + 2 ATP = 2 adenosylcob(III)alamin + 2 triphosphate + oxidized [electron-transfer flavoprotein] + 3 H(+) [RHEA:28671]
  2 cob(II)yrinate a,c diamide + reduced [electron-transfer flavoprotein] + 2 ATP = 2 adenosylcob(III)yrinate a,c-diamide + 2 triphosphate + oxidized [electron-transfer flavoprotein] + 3 H(+) [RHEA:11528]
Step 5 of 7: adenosylcobinamide-phosphate guanylyltransferase (EC 2.7.7.62); adenosylcobinamide kinase (EC 2.7.1.156). Genes: Mnod_2144 (B8IUQ9)
  adenosylcob(III)inamide phosphate + GTP + H(+) = adenosylcob(III)inamide-GDP + diphosphate [RHEA:22712]
  adenosylcob(III)inamide + ATP = adenosylcob(III)inamide phosphate + ADP + H(+) [RHEA:15769]
  adenosylcob(III)inamide + GTP = adenosylcob(III)inamide phosphate + GDP + H(+) [RHEA:15765]
Step 7 of 7: adenosylcobinamide-GDP ribazoletransferase (EC 2.7.8.26). Genes: cobS (Mnod_3774, B8IRE0)
  alpha-ribazole 5'-phosphate + adenosylcob(III)inamide-GDP = adenosylcob(III)alamin 5'-phosphate + GMP + H(+) [RHEA:23560]
  alpha-ribazole + adenosylcob(III)inamide-GDP = adenosylcob(III)alamin + GMP + H(+) [RHEA:16049]

Not placed at a step:
Member: threonine-phosphate decarboxylase (EC 4.1.1.81). Genes: Mnod_1853 (B8IS31)
  O-phospho-L-threonine + H(+) = (R)-1-aminopropan-2-yl phosphate + CO2 [RHEA:11492]
Other members. Genes: cobD (Mnod_1854, B8IS32), Mnod_2151 (B8IUR6), Mnod_2152 (B8IUR7), Mnod_2153 (B8IUR8), Mnod_2154 (B8IUR9), Mnod_2155 (B8IUS0), Mnod_2157 (B8IUS2)
